A KEGG organism pathway
Organism: Mycobacterium florentinum (Prokaryotes > Bacteria > Actinomycetota > Mycobacterium)
Genes are placed on KEGG's reference pathway by orthology. The organism may not use every step.

## Reactions
* Succinate + Quinone => Fumarate + Hydroquinone. Quinone + Succinate <=> Hydroquinone + Fumarate (R02164, EC 1.3.5.1). Catalysed by succinate dehydrogenase flavoprotein subunit: sdhA (MFLOJ_22800), MFLOJ_30560; succinate dehydrogenase iron-sulfur subunit: sdhB (MFLOJ_22810), MFLOJ_30570; succinate dehydrogenase cytochrome b subunit: sdhC (MFLOJ_22780); succinate dehydrogenase membrane anchor subunit: sdhD (MFLOJ_22790).
* Ubiquinone + NADH + H+ => Ubiquinol + NAD+. Ubiquinone + NADH + H+ + 4 H+ <=> Ubiquinol + NAD+ + 4 H+ (R11945, EC 7.1.1.2). Catalysed by NADH-quinone oxidoreductase subunit A: nuoA (MFLOJ_20040); NADH-quinone oxidoreductase subunit B: nuoB (MFLOJ_20050); NADH-quinone oxidoreductase subunit C: nuoC (MFLOJ_20060); NADH-quinone oxidoreductase subunit D: nuoD (MFLOJ_20070); NADH-quinone oxidoreductase subunit E: nuoE (MFLOJ_20080); NADH-quinone oxidoreductase subunit F: nuoF (MFLOJ_20090); NADH-quinone oxidoreductase subunit G: nuoG (MFLOJ_20100); NADH-quinone oxidoreductase subunit H: nuoH (MFLOJ_20110); NADH-quinone oxidoreductase subunit I: nuoI (MFLOJ_20120); NADH-quinone oxidoreductase subunit J: nuoJ (MFLOJ_20130); NADH-quinone oxidoreductase subunit K: nuoK (MFLOJ_20140); NADH-quinone oxidoreductase subunit L: nuoL (MFLOJ_20150); NADH-quinone oxidoreductase subunit M: nuoM (MFLOJ_20160); NADH-quinone oxidoreductase subunit N: nuoN (MFLOJ_20170).

## Other genes on the map
* cydA (MFLOJ_09730): cytochrome ubiquinol oxidase subunit I [K00425; EC 7.1.1.7]
* cydB (MFLOJ_09740): cytochrome c oxidase assembly protein [K00426; EC 7.1.1.7]
* ppk (MFLOJ_17160): polyphosphate kinase [K00937; EC 2.7.4.1]
* ppa (MFLOJ_39980): inorganic pyrophosphatase [K01507; EC 3.6.1.1]
* atpB (MFLOJ_50000): F-type H+-transporting ATPase subunit a [K02108]
* atpF (MFLOJ_50020): F-type H+-transporting ATPase subunit b [K02109]
* atpFH (MFLOJ_50030): F-type H+-transporting ATPase subunit b [K02109, K02113]
* atpE (MFLOJ_50010): F-type H+-transporting ATPase subunit c [K02110]
* atpA (MFLOJ_50040): ATP synthase subunit alpha [K02111; EC 7.1.2.2, 7.2.2.1]
* atpD (MFLOJ_50060): ATP synthase subunit beta [K02112; EC 7.1.2.2, 7.2.2.1]
* atpC (MFLOJ_50070): F-type H+-transporting ATPase subunit epsilon [K02114]
* atpG (MFLOJ_50050): F-type H+-transporting ATPase subunit gamma [K02115]
* ctaB (MFLOJ_11380): protoheme IX farnesyltransferase [K02257; EC 2.5.1.141]
* MFLOJ_11340: heme A synthase [K02259; EC 1.17.99.9]
* ctaD_1 (MFLOJ_18020): putative cytochrome c oxidase subunit 1 [K02274; EC 7.1.1.9]
* ctaD_2 (MFLOJ_19480): putative cytochrome c oxidase subunit 1 [K02274; EC 7.1.1.9]
* ctaC (MFLOJ_01180): putative cytochrome c oxidase subunit 2 [K02275; EC 7.1.1.9]
* ctaE_1 (MFLOJ_01270): putative cytochrome c oxidase subunit 3 [K02276; EC 7.1.1.9]
* MFLOJ_40040: hypothetical protein [K02829; EC 7.1.1.5]
* ndh (MFLOJ_06090): NADH dehydrogenase [K03885; EC 1.6.5.9]
* MFLOJ_06590: NADH dehydrogenase [K03885; EC 1.6.5.9]
* MFLOJ_19450: dehydrogenase [K03885; EC 1.6.5.9]
* ndhA (MFLOJ_28980): NADH dehydrogenase NdhA [K03885; EC 1.6.5.9]
* MFLOJ_46360: dehydrogenase [K03885; EC 1.6.5.9]
* qcrC (MFLOJ_01260): cytochrome bc1 complex cytochrome c subunit [K03889; EC 7.1.1.8]
* qcrA (MFLOJ_01250): cytochrome bc1 complex Rieske iron-sulfur subunit [K03890; EC 7.1.1.8]
* qcrB (MFLOJ_01240): cytochrome bc1 complex cytochrome b subunit [K03891; EC 7.1.1.8]
* ppk2 (MFLOJ_21720): polyphosphate kinase [K22468; EC 2.7.4.34]
* ctaF (MFLOJ_01190): putative cytochrome c oxidase polypeptide 4 [K27109; EC 7.1.1.9]

Name of this pathway: Oxidative phosphorylation - Mycobacterium florentinum
KEGG pathway mfj00190
Class: Metabolism > Energy metabolism

## Modules complete in this genome
* NADH:quinone oxidoreductase, prokaryotes (M00144)
* Succinate dehydrogenase, prokaryotes (M00149)
* Cytochrome bc1 complex respiratory unit (M00151)
* Cytochrome c oxidase, prokaryotes (M00155)
* F-type ATPase, prokaryotes and chloroplasts (M00157)
